A KEGG organism pathway
Organism: Lentzea guizhouensis (Prokaryotes > Bacteria > Actinomycetota > Lentzea)
Genes are placed on KEGG's reference pathway by orthology. The organism may not use every step.

Reaction sequence 1:
1. D-Galactose <=> alpha-D-Galactose (R10619, EC 5.1.3.3). Catalysed by aldose 1-epimerase: BBK82_11260, BBK82_39365.
2. alpha-D-Galactose => alpha-D-Galactose 1-phosphate. ATP + alpha-D-Galactose <=> ADP + alpha-D-Galactose 1-phosphate (R01092, EC 2.7.1.6). Catalysed by galactokinase: BBK82_01645, BBK82_32180.
3. alpha-D-Galactose 1-phosphate + UDP-glucose <=> UDP-alpha-D-galactose + D-Glucose 1-phosphate. UDP-glucose + alpha-D-Galactose 1-phosphate <=> D-Glucose 1-phosphate + UDP-alpha-D-galactose (R00955, EC 2.7.7.12). Catalysed by UDPglucose--hexose-1-phosphate uridylyltransferase: BBK82_10890.
4. UDP-alpha-D-galactose <=> UDP-glucose. UDP-glucose <=> UDP-alpha-D-galactose (R00291, EC 5.1.3.2). Catalysed by UDP-glucose 4-epimerase: BBK82_01650, BBK82_13465, BBK82_16790, BBK82_13770, BBK82_13820, BBK82_30515, BBK82_32870, BBK82_42590.

Further reactions:
  UDP-alpha-D-galactose <=> UDP-alpha-D-galactofuranose (R00505, EC 5.4.99.9). Catalysed by UDP-galactopyranose mutase: BBK82_13735.
  D-Galactonate => 2-Dehydro-3-deoxy-D-galactonate. D-Galactonate <=> 2-Dehydro-3-deoxy-D-galactonate + H2O (R03033, EC 4.2.1.6). Catalysed by galactonate dehydratase: BBK82_33375.
  D-Tagatose 6-phosphate <=> D-Tagatose 1,6-bisphosphate. D-Tagatose 6-phosphate + ATP <=> D-Tagatose 1,6-bisphosphate + ADP (R03236, EC 2.7.1.11). Catalysed by ATP-dependent phosphofructokinase / diphosphate-dependent phosphofructokinase: BBK82_02140.
  Lactose => alpha-D-Glucose + D-Galactose. Lactose + H2O <=> alpha-D-Glucose + D-Galactose (R01678, EC 3.2.1.23). Catalysed by beta-galactosidase: BBK82_30385, BBK82_45450.
  alpha-D-Glucose <=> alpha-D-Glucose 6-phosphate. ATP + alpha-D-Glucose <=> ADP + alpha-D-Glucose 6-phosphate (R01786, EC 2.7.1.2). Catalysed by glucokinase: BBK82_15625, BBK82_37215.
  Galactan => D-Galactose. Galactan + H2O <=> D-Galactose + Galactan (R01105, EC 3.2.1.23). Catalysed by beta-galactosidase: BBK82_30385, BBK82_45450; beta-galactosidase: BBK82_10900, BBK82_39620.
  alpha-D-Galactosyl-(1->3)-1D-myo-inositol <=> D-Galactose + myo-Inositol. alpha-D-Galactosyl-(1->3)-1D-myo-inositol + H2O <=> myo-Inositol + D-Galactose (R01194, EC 3.2.1.22). Catalysed by alpha-galactosidase: BBK82_43095; alpha-galactosidase: BBK82_24450, BBK82_42220, BBK82_39615.
  Raffinose => Sucrose. Raffinose + H2O <=> D-Galactose + Sucrose (R01103, EC 3.2.1.22). Catalysed by alpha-galactosidase: BBK82_43095; alpha-galactosidase: BBK82_24450, BBK82_42220, BBK82_39615.
  Sucrose => D-Glucose + D-Fructose. Sucrose + H2O <=> D-Fructose + D-Glucose (R00801, EC 3.2.1.20). Catalysed by alpha-glucosidase: BBK82_04000, BBK82_04845, BBK82_06320, BBK82_29475, BBK82_32075.
  Melibiose => D-Galactose + D-Glucose. Melibiose + H2O <=> D-Galactose + D-Glucose (R01101, EC 3.2.1.22). Catalysed by alpha-galactosidase: BBK82_43095; alpha-galactosidase: BBK82_24450, BBK82_42220, BBK82_39615.
  Stachyose => D-Galactose + Raffinose. Stachyose + H2O <=> Raffinose + D-Galactose (R03634, EC 3.2.1.22). Catalysed by alpha-galactosidase: BBK82_43095; alpha-galactosidase: BBK82_24450, BBK82_42220, BBK82_39615.
  D-Gal alpha 1->6D-Gal alpha 1->6D-Glucose => Melibiose + D-Galactose. D-Gal alpha 1->6D-Gal alpha 1->6D-Glucose + H2O <=> D-Galactose + Melibiose (R05549, EC 3.2.1.22). Catalysed by alpha-galactosidase: BBK82_43095; alpha-galactosidase: BBK82_24450, BBK82_42220, BBK82_39615.
  D-Glucose 1-phosphate <=> UDP-glucose. UTP + D-Glucose 1-phosphate <=> Diphosphate + UDP-glucose (R00289, EC 2.7.7.9). Catalysed by UTP--glucose-1-phosphate uridylyltransferase: BBK82_10840.
  3-beta-D-Galactosyl-sn-glycerol <=> Glycerol + D-Galactose. 3-beta-D-Galactosyl-sn-glycerol + H2O <=> D-Galactose + Glycerol (R01104, EC 3.2.1.22). Catalysed by alpha-galactosidase: BBK82_43095; alpha-galactosidase: BBK82_24450, BBK82_42220, BBK82_39615.
  Epimelibiose <=> D-Mannose + D-Galactose. Epimelibiose + H2O <=> D-Mannose + D-Galactose (R01329, EC 3.2.1.22). Catalysed by alpha-galactosidase: BBK82_43095; alpha-galactosidase: BBK82_24450, BBK82_42220, BBK82_39615.
  Melibiitol <=> D-Sorbitol + D-Galactose. Melibiitol + H2O <=> D-Sorbitol + D-Galactose (R02926, EC 3.2.1.22). Catalysed by alpha-galactosidase: BBK82_43095; alpha-galactosidase: BBK82_24450, BBK82_42220, BBK82_39615.

This pathway is Galactose metabolism - Lentzea guizhouensis.
KEGG pathway led00052
Class: Metabolism > Carbohydrate metabolism

Modules complete in this genome:
  Galactose degradation, Leloir pathway, galactose => alpha-D-glucose-1P (M00632)
  UDP-Gal biosynthesis, Gal => UDP-Gal (M00554)
  UDP-Galf biosynthesis, UDP-Glc => UDP-Galf (M01004)
